MapMan bin: Photosynthesis > photophosphorylation > photosystem I > LHC-I complex > component LHCa6
Species: Arabidopsis thaliana
Database: MapMan bin assignment (MapMan store resource 532)
Identifier: 1.1.4.1.6
Parent bin: Photosynthesis > photophosphorylation > photosystem I > LHC-I complex

Genes assigned to this bin (1):
- Lhca6 (PSI type II chlorophyll a/b-binding protein (Lhca2*1))
